valine degradation I

Organism: Zea mays
Source: MaizeCyc Gramene table (computationally predicted pathway/genome database)

Identifier: VALDEG-PWY
Pathway class: L-valine Degradation
Linked pathways: 3-methyl-2-oxobutanoate -> phosphopantothenate biosynthesis I
Evidence in the reference record: computational

Summary (from the reference record of this pathway):
In plants the branched-chain amino acids, leucine, isoleucine and valine, can be broken down. The end products of the catabolic pathways, acetyl-CoA, propionyl-CoA and acetoacetate, enter the TCA cycle to generate energy. The branched-chain amino acids promote their own degradations, but only during seed germination, senescence, or under sugar starvation. It suggests the degradation pathways provide alternative carbon sources for the plant during severe conditions. In addition, the branched-chain amino acids and their derived alpha-keto acids are cytotoxic. Thus the degradation pathways may be an important detoxification mechanism to prevent their build-up. Degradation of the three branched-chain amino acids shares the same enzymes for the initial steps. All the Arabidopsis enzymes for leucine degradation have been detected in mitochondria[PMID 14764908], suggesting a mitochondrial location of the pathway. A few later step enzymes for isoleucine and valine degradation were not detected in this organelle. Rather, they were found in peroxisomes. It is possible that the degradation of isoleucine and valine spans mitochondria and peroxisomes in Arabidopsis[PMID 14764908]. In some other plants including mung bean and sunflower, isolated peroxisomes can convert labeled branched-chain amino acids to propionyl- and acetyl-CoAs. It indicates peroxisomes could be the sole location of branched-chain amino acid degradation pathways in certain species[PMID 16666252, 16667190].

Reaction steps:
1. L-valine + 2-oxoglutarate <=> L-glutamate + 3-methyl-2-oxobutanoate (EC 2.6.1.42; BRANCHED-CHAINAMINOTRANSFERVAL-RXN)
   enzyme: Tryptophan transaminase, encoded by GBWI-62825, GBWI-73462, GBWI-54596, GBWI-62956
   enzyme: Branched-chain-amino-acid transaminase, encoded by GBWI-54090, GBWI-83014, GBWI-76168, GBWI-54092, GBWI-66753, GBWI-78050, GBWI-84228, GBWI-83747
2. 3-methyl-2-oxobutanoate + coenzyme A + NAD+ => isobutanoyl-CoA + CO2 + NADH (EC 1.2.1.25; 1.2.1.25-RXN)
   enzyme: Dihydrolipoyllysine-residue (2-methylpropanoyl)transferase, encoded by GBWI-74204
   enzyme: Dihydrolipoyl dehydrogenase, encoded by GBWI-54945, GBWI-62867
   enzyme: 2-oxoisovalerate dehydrogenase (acylating), encoded by GBWI-74245, GBWI-81979, GBWI-48748
3. isobutanoyl-CoA + an oxidized electron-transfer flavoprotein + H+ => methylacrylyl-CoA + a reduced electron-transfer flavoprotein (EC 1.3.8.5; MEPROPCOA-FAD-RXN)
   enzyme: Isovaleryl-CoA dehydrogenase, encoded by GBWI-61316, GBWI-56265
4. methylacrylyl-CoA + H2O => (S)-3-hydroxy-isobutanoyl-CoA (EC 4.2.1.17; METHYLACYLYLCOA-HYDROXY-RXN)
   enzyme: Enoyl-CoA hydratase 2, encoded by GBWI-54955, GBWI-67817, GBWI-73585, GBWI-83501, GBWI-67818, GBWI-54539
   enzyme: Enoyl-CoA hydratase, encoded by GBWI-57041, GBWI-63167
   enzyme: Long-chain-3-hydroxyacyl-CoA dehydrogenase, encoded by GBWI-66738, GBWI-66739, GBWI-72421
5. (S)-3-hydroxy-isobutanoyl-CoA + H2O => (S)-3-hydroxy-isobutanoate + H+ + coenzyme A (EC 3.1.2.4; 3-HYDROXYISOBUTYRYL-COA-HYDROLASE-RXN)
   enzyme: 3-hydroxyisobutyryl-CoA hydrolase, encoded by GBWI-81891, GBWI-52462, GBWI-84239, GBWI-57929, GBWI-59669, GBWI-81898, GBWI-81887, GBWI-76293
   enzyme: Lysozyme, encoded by GBWI-48805
6. (S)-3-hydroxy-isobutanoate + NAD+ => H+ + NADH + (S)-methylmalonate-semialdehyde (EC 1.1.1.31; 3-HYDROXYISOBUTYRATE-DEHYDROGENASE-RXN)
   enzyme: Phosphogluconate dehydrogenase (decarboxylating), encoded by GBWI-65542, GBWI-55245, GBWI-55801, GBWI-62699, GBWI-62698, GBWI-76312, GBWI-75466, GBWI-57157, GBWI-76884
   enzyme: Shikimate dehydrogenase, encoded by GBWI-70514
7. (S)-methylmalonate-semialdehyde + coenzyme A + NAD+ + H2O => propanoyl-CoA + hydrogen carbonate + NADH + H+ (EC 1.2.1.27; RXN-11213)
   enzyme: Methylmalonate-semialdehyde dehydrogenase (acylating), encoded by GBWI-50476, GBWI-72223, GBWI-67793, GBWI-58129, GBWI-48669, GBWI-58130, GBWI-79630, GBWI-71229, GBWI-51869
8. L-glutamate + (S)-methylmalonate-semialdehyde <=> 2-oxoglutarate + (S)-3-amino-2-methylpropanoate (EC 2.6.1.22; 2.6.1.22-RXN)
   no enzyme is linked to this step in the database
   follows step 6

Genes (59): GBWI-62825, GBWI-73462, GBWI-54596, GBWI-54090, GBWI-83014, GBWI-76168, GBWI-54092, GBWI-66753, GBWI-78050, GBWI-62956, GBWI-84228, GBWI-83747, GBWI-74204, GBWI-54945, GBWI-62867, GBWI-74245, GBWI-81979, GBWI-48748, GBWI-61316, GBWI-56265, GBWI-54955, GBWI-57041, GBWI-66738, GBWI-66739, GBWI-67817, GBWI-73585, GBWI-83501, GBWI-67818, GBWI-72421, GBWI-63167, GBWI-54539, GBWI-81891, GBWI-52462, GBWI-84239, GBWI-57929, GBWI-48805, GBWI-59669, GBWI-81898, GBWI-81887, GBWI-76293, GBWI-65542, GBWI-55245, GBWI-55801, GBWI-62699, GBWI-62698, GBWI-76312, GBWI-75466, GBWI-57157, GBWI-70514, GBWI-76884, GBWI-50476, GBWI-72223, GBWI-67793, GBWI-58129, GBWI-48669, GBWI-58130, GBWI-79630, GBWI-71229, GBWI-51869
